Purine metabolism - Kangiella koreensis
KEGG pathway kko00230
Organism: Kangiella koreensis (Prokaryotes > Bacteria > other Gammaproteobacteria > Kangiella)
Derived from the reference map by orthology, which does not show that the pathway is active here.
Class: Metabolism > Nucleotide metabolism

[De novo purine biosynthesis, PRPP + glutamine => IMP (module M00048, complete in this genome)]
1. 5-Phospho-alpha-D-ribose 1-diphosphate + L-Glutamine => 5-Phosphoribosylamine. 5-Phosphoribosylamine + Diphosphate + L-Glutamate <=> L-Glutamine + 5-Phospho-alpha-D-ribose 1-diphosphate + H2O (R01072, EC 2.4.2.14). Catalysed by amidophosphoribosyltransferase: Kkor_1480.
2. 5-Phosphoribosylamine => 5'-Phosphoribosylglycinamide. ATP + 5-Phosphoribosylamine + Glycine <=> ADP + Orthophosphate + 5'-Phosphoribosylglycinamide (R04144, EC 6.3.4.13). Catalysed by phosphoribosylamine---glycine ligase: Kkor_0247.
3. 5'-Phosphoribosylglycinamide => 5'-Phosphoribosyl-N-formylglycinamide. 10-Formyltetrahydrofolate + 5'-Phosphoribosylglycinamide <=> Tetrahydrofolate + 5'-Phosphoribosyl-N-formylglycinamide (R04325, EC 2.1.2.2). Catalysed by phosphoribosylglycinamide formyltransferase 1: Kkor_1687. Alternatively: Formate + ATP + 5'-Phosphoribosylglycinamide <=> ADP + Orthophosphate + 5'-Phosphoribosyl-N-formylglycinamide (R06974, EC 6.3.1.21). Catalysed by phosphoribosylglycinamide formyltransferase 2: Kkor_0819.
4. 5'-Phosphoribosyl-N-formylglycinamide => 2-(Formamido)-N1-(5'-phosphoribosyl)acetamidine. ATP + 5'-Phosphoribosyl-N-formylglycinamide + L-Glutamine + H2O <=> ADP + Orthophosphate + 2-(Formamido)-N1-(5'-phosphoribosyl)acetamidine + L-Glutamate (R04463, EC 6.3.5.3). Catalysed by phosphoribosylformylglycinamidine synthase: Kkor_0810.
5. 2-(Formamido)-N1-(5'-phosphoribosyl)acetamidine => Aminoimidazole ribotide. ATP + 2-(Formamido)-N1-(5'-phosphoribosyl)acetamidine <=> ADP + Orthophosphate + Aminoimidazole ribotide (R04208, EC 6.3.3.1). Catalysed by phosphoribosylformylglycinamidine cyclo-ligase: Kkor_1686.
6. Aminoimidazole ribotide => 5-Carboxyamino-1-(5-phospho-D-ribosyl)imidazole. ATP + Aminoimidazole ribotide + HCO3- <=> ADP + Orthophosphate + 5-Carboxyamino-1-(5-phospho-D-ribosyl)imidazole (R07404, EC 6.3.4.18). Catalysed by 5-(carboxyamino)imidazole ribonucleotide synthase: Kkor_2394.
7. 5-Carboxyamino-1-(5-phospho-D-ribosyl)imidazole <=> 1-(5-Phospho-D-ribosyl)-5-amino-4-imidazolecarboxylate (R07405, EC 5.4.99.18). Catalysed by 5-(carboxyamino)imidazole ribonucleotide mutase: Kkor_2393, Kkor_2613.
8. 1-(5-Phospho-D-ribosyl)-5-amino-4-imidazolecarboxylate <=> 1-(5'-Phosphoribosyl)-5-amino-4-(N-succinocarboxamide)-imidazole. ATP + 1-(5-Phospho-D-ribosyl)-5-amino-4-imidazolecarboxylate + L-Aspartate <=> ADP + Orthophosphate + 1-(5'-Phosphoribosyl)-5-amino-4-(N-succinocarboxamide)-imidazole (R04591, EC 6.3.2.6). Catalysed by phosphoribosylaminoimidazole-succinocarboxamide synthase: Kkor_2205.
9. 1-(5'-Phosphoribosyl)-5-amino-4-(N-succinocarboxamide)-imidazole <=> 1-(5'-Phosphoribosyl)-5-amino-4-imidazolecarboxamide. 1-(5'-Phosphoribosyl)-5-amino-4-(N-succinocarboxamide)-imidazole <=> Fumarate + 1-(5'-Phosphoribosyl)-5-amino-4-imidazolecarboxamide (R04559, EC 4.3.2.2). Catalysed by adenylosuccinate lyase: Kkor_1046.
10. 1-(5'-Phosphoribosyl)-5-amino-4-imidazolecarboxamide => 1-(5'-Phosphoribosyl)-5-formamido-4-imidazolecarboxamide. 10-Formyltetrahydrofolate + 1-(5'-Phosphoribosyl)-5-amino-4-imidazolecarboxamide <=> Tetrahydrofolate + 1-(5'-Phosphoribosyl)-5-formamido-4-imidazolecarboxamide (R04560, EC 2.1.2.3). Catalysed by phosphoribosylaminoimidazolecarboxamide formyltransferase / IMP cyclohydrolase: Kkor_0248.
11. 1-(5'-Phosphoribosyl)-5-formamido-4-imidazolecarboxamide <=> IMP. IMP + H2O <=> 1-(5'-Phosphoribosyl)-5-formamido-4-imidazolecarboxamide (R01127, EC 3.5.4.10). Catalysed by phosphoribosylaminoimidazolecarboxamide formyltransferase / IMP cyclohydrolase: Kkor_0248.

[Guanine ribonucleotide biosynthesis, IMP => GDP,GTP (module M00050, complete in this genome)]
1. IMP => Xanthosine 5'-phosphate. IMP + NAD+ + H2O <=> Xanthosine 5'-phosphate + NADH + H+ (R01130, EC 1.1.1.205). Catalysed by IMP dehydrogenase: Kkor_1831.
2. Xanthosine 5'-phosphate => GMP. ATP + Xanthosine 5'-phosphate + Ammonia <=> AMP + Diphosphate + GMP (R01230, EC 6.3.5.2). Catalysed by GMP synthase (glutamine-hydrolysing): Kkor_1830. Alternatively: ATP + Xanthosine 5'-phosphate + L-Glutamine + H2O <=> AMP + Diphosphate + GMP + L-Glutamate (R01231, EC 6.3.5.2). Catalysed by GMP synthase (glutamine-hydrolysing): Kkor_1830.
3. GMP <=> GDP. ATP + GMP <=> ADP + GDP (R00332, EC 2.7.4.8). Catalysed by guanylate kinase: Kkor_2429.
4. GDP <=> GTP. ATP + GDP <=> ADP + GTP (R00330, EC 2.7.4.6). Catalysed by nucleoside-diphosphate kinase: Kkor_1842.

[Adenine ribonucleotide biosynthesis, IMP => ADP,ATP (module M00049, complete in this genome)]
1. IMP => N6-(1,2-Dicarboxyethyl)-AMP. GTP + IMP + L-Aspartate <=> GDP + Orthophosphate + N6-(1,2-Dicarboxyethyl)-AMP (R01135, EC 6.3.4.4). Catalysed by adenylosuccinate synthase: Kkor_0523.
2. N6-(1,2-Dicarboxyethyl)-AMP => AMP. N6-(1,2-Dicarboxyethyl)-AMP <=> Fumarate + AMP (R01083, EC 4.3.2.2). Catalysed by adenylosuccinate lyase: Kkor_1046.
3. AMP <=> ADP. ATP + AMP <=> 2 ADP (R00127, EC 2.7.4.3). Catalysed by adenylate kinase: Kkor_1039.
4. ADP <=> ATP. ATP + NDP <=> ADP + Nucleoside triphosphate (R00331, EC 2.7.4.6). Catalysed by nucleoside-diphosphate kinase: Kkor_1842.

[Deoxyribonucleotide biosynthesis, ADP/GDP/CDP/UDP => dATP/dGTP/dCTP/dUTP (module M00053, complete in this genome)]
1. ADP => dADP. dADP + Thioredoxin disulfide + H2O <=> Thioredoxin + ADP (R02017, EC 1.17.4.1). Catalysed by ribonucleoside-diphosphate reductase alpha chain: Kkor_1746; ribonucleoside-diphosphate reductase beta chain: Kkor_1747.
2. dADP <=> dATP. ATP + dADP <=> ADP + dATP (R01137, EC 2.7.4.6). Catalysed by nucleoside-diphosphate kinase: Kkor_1842.
3. New starting compound: GDP => dGDP. dGDP + Thioredoxin disulfide + H2O <=> GDP + Thioredoxin (R02019, EC 1.17.4.1). Catalysed by ribonucleoside-diphosphate reductase alpha chain: Kkor_1746; ribonucleoside-diphosphate reductase beta chain: Kkor_1747.
4. dGDP <=> dGTP. ATP + dGDP <=> ADP + dGTP (R01857, EC 2.7.4.6). Catalysed by nucleoside-diphosphate kinase: Kkor_1842.
5. New starting compound: CDP => dCDP. dCDP + Thioredoxin disulfide + H2O <=> Thioredoxin + CDP (R02024, EC 1.17.4.1). Catalysed by ribonucleoside-diphosphate reductase alpha chain: Kkor_1746; ribonucleoside-diphosphate reductase beta chain: Kkor_1747.
6. dCDP => dCTP. ATP + dCDP <=> ADP + dCTP (R02326, EC 2.7.4.6). Catalysed by nucleoside-diphosphate kinase: Kkor_1842.
7. New starting compound: UDP => dUDP. dUDP + Thioredoxin disulfide + H2O <=> Thioredoxin + UDP (R02018, EC 1.17.4.1). Catalysed by ribonucleoside-diphosphate reductase alpha chain: Kkor_1746; ribonucleoside-diphosphate reductase beta chain: Kkor_1747.
8. dUDP => dUTP. ATP + dUDP <=> ADP + dUTP (R02331, EC 2.7.4.6). Catalysed by nucleoside-diphosphate kinase: Kkor_1842.

[Adenine ribonucleotide degradation, AMP => Urate (module M00958, partly present)]
1. AMP => IMP. Reaction R00181. No gene is listed for this step.
2. IMP => Inosine. IMP + H2O <=> Inosine + Orthophosphate (R01126, EC 3.1.3.5, 3.1.3.-). Catalysed by 5'-nucleotidase: Kkor_0062, Kkor_0991; 5'/3'-nucleotidase: Kkor_0863; GMP/IMP 5'-nucleotidase: Kkor_2305.
3. From the substrate of step 1: AMP => Adenosine. AMP + H2O <=> Adenosine + Orthophosphate (R00183, EC 3.1.3.5). Catalysed by 5'-nucleotidase: Kkor_0062, Kkor_0991; 5'/3'-nucleotidase: Kkor_0863.
4. Adenosine => Inosine. Adenosine + H2O <=> Inosine + Ammonia (R01560, EC 3.5.4.4). Catalysed by purine-nucleoside/S-methyl-5'-thioadenosine phosphorylase / adenosine deaminase: Kkor_1083.
5. Inosine <=> Hypoxanthine. Inosine + Orthophosphate <=> Hypoxanthine + alpha-D-Ribose 1-phosphate (R01863, EC 2.4.2.1). Catalysed by purine-nucleoside/S-methyl-5'-thioadenosine phosphorylase / adenosine deaminase: Kkor_1083.
6. Hypoxanthine => Xanthine. Reaction R01768 or R01769. No gene is listed for this step.
7. Xanthine => Urate. Reaction R02103 or R02107. No gene is listed for this step.

[Guanine ribonucleotide degradation, GMP => Urate (module M00959, partly present)]
1. GMP => Guanosine. GMP + H2O <=> Guanosine + Orthophosphate (R01227, EC 3.1.3.5, 3.1.3.-). Catalysed by 5'-nucleotidase: Kkor_0062, Kkor_0991; 5'/3'-nucleotidase: Kkor_0863; GMP/IMP 5'-nucleotidase: Kkor_2305.
2. Guanosine <=> Guanine. Guanosine + Orthophosphate <=> Guanine + alpha-D-Ribose 1-phosphate (R02147, EC 2.4.2.1). Catalysed by purine-nucleoside/S-methyl-5'-thioadenosine phosphorylase / adenosine deaminase: Kkor_1083.
3. Guanine => Xanthine. Reaction R01676. No gene is listed for this step.
4. Xanthine => Urate. Reaction R02103 or R02107. No gene is listed for this step.

[Further reactions]
D-Ribose 5-phosphate => 5-Phospho-alpha-D-ribose 1-diphosphate. ATP + D-Ribose 5-phosphate <=> AMP + 5-Phospho-alpha-D-ribose 1-diphosphate (R01049, EC 2.7.6.1). Catalysed by ribose-phosphate pyrophosphokinase: Kkor_0626, Kkor_1311, Kkor_1365.
AMP => Adenine. AMP + H2O <=> Adenine + D-Ribose 5-phosphate (R00182, EC 3.2.2.4). Catalysed by pyrimidine/purine-5'-nucleotide nucleosidase: Kkor_1075.
Hypoxanthine => IMP. IMP + Diphosphate <=> Hypoxanthine + 5-Phospho-alpha-D-ribose 1-diphosphate (R01132, EC 2.4.2.8). Catalysed by hypoxanthine phosphoribosyltransferase: Kkor_1684.
dAMP <=> dADP. ATP + dAMP <=> ADP + dADP (R01547, EC 2.7.4.3). Catalysed by adenylate kinase: Kkor_1039.
dAMP <=> Deoxyadenosine. dAMP + H2O <=> Deoxyadenosine + Orthophosphate (R02088, EC 3.1.3.5). Catalysed by 5'-nucleotidase: Kkor_0062, Kkor_0991; 5'/3'-nucleotidase: Kkor_0863.
Adenosine <=> Adenine. Adenosine + Orthophosphate <=> Adenine + alpha-D-Ribose 1-phosphate (R01561, EC 2.4.2.1). Catalysed by purine-nucleoside/S-methyl-5'-thioadenosine phosphorylase / adenosine deaminase: Kkor_1083.
Xanthine => Xanthosine 5'-phosphate. Xanthosine 5'-phosphate + Diphosphate <=> Xanthine + 5-Phospho-alpha-D-ribose 1-diphosphate (R02142, EC 2.4.2.8). Catalysed by hypoxanthine phosphoribosyltransferase: Kkor_1684.
Xanthosine 5'-phosphate => Xanthosine. Xanthosine 5'-phosphate + H2O <=> Xanthosine + Orthophosphate (R02719, EC 3.1.3.5). Catalysed by 5'-nucleotidase: Kkor_0062, Kkor_0991; 5'/3'-nucleotidase: Kkor_0863.
P1,P4-Bis(5'-adenosyl)tetraphosphate => ADP. P1,P4-Bis(5'-adenosyl)tetraphosphate + H2O <=> 2 ADP (R00125, EC 3.6.1.41). Catalysed by bis(5'-nucleosyl)-tetraphosphatase (symmetrical): Kkor_2431.
ATP => AMP. ATP + H2O <=> AMP + Diphosphate (R00087, EC 3.6.1.9). Catalysed by nucleoside triphosphate diphosphatase: Kkor_0846.
3',5'-Cyclic AMP => AMP. 3',5'-Cyclic AMP + H2O <=> AMP (R00191, EC 3.1.4.53). Catalysed by 3',5'-cyclic-AMP phosphodiesterase: Kkor_2009.
ATP => dATP. ATP + Formate <=> dATP + CO2 + H2O (R11634, EC 1.1.98.6). Catalysed by ribonucleoside-triphosphate reductase (formate): Kkor_1215.
Guanine => GMP. GMP + Diphosphate <=> Guanine + 5-Phospho-alpha-D-ribose 1-diphosphate (R01229, EC 2.4.2.8). Catalysed by hypoxanthine phosphoribosyltransferase: Kkor_1684.
dGTP => dGMP. dGTP + H2O <=> dGMP + Diphosphate (R01855, EC 3.6.1.-). Catalysed by XTP/dITP diphosphohydrolase: Kkor_0213.
dGMP <=> Deoxyguanosine. dGMP + H2O <=> Deoxyguanosine + Orthophosphate (R01968, EC 3.1.3.5). Catalysed by 5'-nucleotidase: Kkor_0062, Kkor_0991; 5'/3'-nucleotidase: Kkor_0863.
dGMP <=> dGDP. ATP + dGMP <=> ADP + dGDP (R02090, EC 2.7.4.8). Catalysed by guanylate kinase: Kkor_2429.
N6-Succino-2-amino-2'-deoxyadenylate => dZMP. N6-Succino-2-amino-2'-deoxyadenylate <=> dZMP + Fumarate (R12851, EC 4.3.2.2). Catalysed by adenylosuccinate lyase: Kkor_1046.
dZMP => dZDP. dZMP + ATP <=> dZDP + ADP (R12852, EC 2.7.4.8). Catalysed by guanylate kinase: Kkor_2429.
dZDP => dZTP. dZDP + ATP <=> dZTP + ADP (R12853, EC 2.7.4.6). Catalysed by nucleoside-diphosphate kinase: Kkor_1842.
GTP => GMP. GTP + H2O <=> GMP + Diphosphate (R00426, EC 3.6.1.9). Catalysed by nucleoside triphosphate diphosphatase: Kkor_0846.
GTP => Guanosine 3'-diphosphate 5'-triphosphate. ATP + GTP <=> AMP + Guanosine 3'-diphosphate 5'-triphosphate (R00429, EC 2.7.6.5). Catalysed by GTP pyrophosphokinase: Kkor_0845; GTP diphosphokinase / guanosine-3',5'-bis(diphosphate) 3'-diphosphatase: Kkor_2427.
Guanosine 3'-diphosphate 5'-triphosphate <=> Guanosine 3',5'-bis(diphosphate). Guanosine 3'-diphosphate 5'-triphosphate + H2O <=> Guanosine 3',5'-bis(diphosphate) + Orthophosphate (R03409, EC 3.6.1.11, 3.6.1.40). Catalysed by exopolyphosphatase / guanosine-5'-triphosphate,3'-diphosphate pyrophosphatase: Kkor_0884.
Guanosine 3',5'-bis(diphosphate) <=> GDP. Guanosine 3',5'-bis(diphosphate) + H2O <=> GDP + Diphosphate (R00336, EC 3.1.7.2). Catalysed by GTP diphosphokinase / guanosine-3',5'-bis(diphosphate) 3'-diphosphatase: Kkor_2427.
GTP => dGTP. GTP + Formate <=> dGTP + CO2 + H2O (R11633, EC 1.1.98.6). Catalysed by ribonucleoside-triphosphate reductase (formate): Kkor_1215.
IDP <=> ITP. ATP + IDP <=> ADP + ITP (R00722, EC 2.7.4.6). Catalysed by nucleoside-diphosphate kinase: Kkor_1842.
ITP => IMP. ITP + H2O <=> IMP + Diphosphate (R00720, EC 3.6.1.66). Catalysed by XTP/dITP diphosphohydrolase: Kkor_0213; nucleoside triphosphate diphosphatase: Kkor_0846.
ADP-ribose => D-Ribose 5-phosphate. ADP-ribose + H2O <=> AMP + D-Ribose 5-phosphate (R01054, EC 3.6.1.13, 3.6.1.-). Catalysed by ADP-ribose diphosphatase: Kkor_2011; ADP compounds hydrolase: Kkor_2304.
alpha-D-Ribose 1-phosphate <=> D-Ribose 5-phosphate (R01057, EC 5.4.2.2). Catalysed by phosphomannomutase / phosphoglucomutase: Kkor_2220.
XTP => Xanthosine 5'-phosphate. XTP + H2O <=> Xanthosine 5'-phosphate + Diphosphate (R02720, EC 3.6.1.66). Catalysed by XTP/dITP diphosphohydrolase: Kkor_0213.
dIDP <=> dITP. ATP + dIDP <=> ADP + dITP (R03530, EC 2.7.4.6). Catalysed by nucleoside-diphosphate kinase: Kkor_1842.
dITP => 2'-Deoxyinosine 5'-phosphate. dITP + H2O <=> 2'-Deoxyinosine 5'-phosphate + Diphosphate (R03531, EC 3.6.1.66). Catalysed by XTP/dITP diphosphohydrolase: Kkor_0213.
3'-AMP => Adenosine. 3'-AMP + H2O <=> Adenosine + Orthophosphate (R01562, EC 3.1.3.6). Catalysed by 5'/3'-nucleotidase: Kkor_0863.
Guanosine 3'-phosphate => Guanosine. Guanosine 3'-phosphate + H2O <=> Guanosine + Orthophosphate (R02148, EC 3.1.3.6). Catalysed by 5'/3'-nucleotidase: Kkor_0863.
Sulfate => Adenylyl sulfate. ATP + Sulfate <=> Diphosphate + Adenylyl sulfate (R00529, EC 2.7.7.4). Catalysed by sulfate adenylyltransferase subunit 1: Kkor_0934; sulfate adenylyltransferase subunit 2: Kkor_0933.
Adenylyl sulfate => 3'-Phosphoadenylyl sulfate. ATP + Adenylyl sulfate <=> ADP + 3'-Phosphoadenylyl sulfate (R00509, EC 2.7.1.25). Catalysed by adenylylsulfate kinase: Kkor_0936.

[Modules complete in this genome]
De novo purine biosynthesis, PRPP + glutamine => IMP (M00048)
Adenine ribonucleotide biosynthesis, IMP => ADP,ATP (M00049)
Guanine ribonucleotide biosynthesis, IMP => GDP,GTP (M00050)
Deoxyribonucleotide biosynthesis, ADP/GDP/CDP/UDP => dATP/dGTP/dCTP/dUTP (M00053)
PRPP biosynthesis, ribose-5P => PRPP (M00005)
